fatty acid beta-oxidation VI (peroxisome) in Dictyota dichotoma
Subsystem of 16bestgem Dictyota dichotoma MALE, a genome-scale metabolic model of Dictyota dichotoma. It holds 5 reactions and 30 genes.

reaction | equation | compartment | EC | gene rule | PMID
2,3,4-saturated fatty acyl-CoA synthetase | a 2,3,4-saturated fatty acid + CoA + ATP => a 2,3,4-saturated fatty acyl CoA + diphosphate + AMP | cytosol | - | (D_dichotoma_M_contig119_1519_1) or (D_dichotoma_M_contig2055_6580_1) or (D_dichotoma_M_contig5224_15715_1) or (D_dichotoma_M_contig2055_6580_1 and D_dichotoma_M_contig1910_5834_1 and D_dichotoma_M_contig1042_445_1) or (D_dichotoma_M_contig657_17501_1) or (D_dichotoma_M_contig1910_5834_1 and D_dichotoma_M_contig1042_445_1) or (D_dichotoma_M_contig1344_2602_1) | -
acyl-CoA oxidase (octadecanoyl-CoA), peroxisomal | a 2,3,4-saturated fatty acyl CoA + dioxygen => a (2E)-2-enoyl-CoA + hydrogen peroxide | cytosol | - | (D_dichotoma_M_contig608_16964_1) or (D_dichotoma_M_contig809_18932_1) or (D_dichotoma_M_contig1309_2389_1) or (D_dichotoma_M_contig695_17829_1) | -
enoyl-CoA hydratase | a (2E)-2-enoyl-CoA + H2O => a 2,3,4-saturated (3S)-3-hydroxyacyl-CoA | cytosol | - | (D_dichotoma_M_contig744_18292_1) or (D_dichotoma_M_contig2821_9759_1) or (D_dichotoma_M_contig862_19398_1 and D_dichotoma_M_contig1328_2516_1) or (D_dichotoma_M_contig210_6862_1) or (D_dichotoma_M_contig1328_2516_1) or (D_dichotoma_M_contig1554_3885_1) or (D_dichotoma_M_contig61_16975_1) or (D_dichotoma_M_contig862_19398_1) or (D_dichotoma_M_contig42_13643_1) or (D_dichotoma_M_contig26_8971_1) or (D_dichotoma_M_contig1432_3159_1) | -
(S)-3-hydroxyacyl-CoA:NAD+ oxidoreductase | a 2,3,4-saturated (3S)-3-hydroxyacyl-CoA + NAD+ => a 2,3,4-saturated 3-oxoacyl-CoA + NADH + H+ | cytosol | - | (D_dichotoma_M_contig373_12477_1) or (D_dichotoma_M_contig1186_1489_1) or (D_dichotoma_M_contig510_15497_1 and D_dichotoma_M_contig4100_13431_1) or (D_dichotoma_M_contig2821_9759_1) or (D_dichotoma_M_contig210_6862_1) or (D_dichotoma_M_contig1432_3159_1) or (D_dichotoma_M_contig42_13643_1) or (D_dichotoma_M_contig547_16101_1) or (D_dichotoma_M_contig13_2278_1) or (D_dichotoma_M_contig2656_9147_1) | -
acetyl-CoA C-acyltransferase | a 2,3,4-saturated 3-oxoacyl-CoA + CoA => a 2,3,4-saturated fatty acyl CoA + acetyl-CoA | cytosol | - | (D_dichotoma_M_contig210_6862_1) or (D_dichotoma_M_contig2060_6614_1) or (D_dichotoma_M_contig2821_9759_1) or (D_dichotoma_M_contig959_20292_1) or (D_dichotoma_M_contig547_16101_1) or (D_dichotoma_M_contig1309_2389_1) | -